Pentose phosphate pathway in Amylolactobacillus amylotrophicus DSM 20534

Class: Carbohydrate degradation. Proteins placed by automatic annotation (unreviewed entries).

Sub-pathway: D-ribose 5-phosphate from D-ribulose 5-phosphate (non-oxidative stage)
Step 1 of 1: ribose-5-phosphate isomerase (EC 5.3.1.6). Genes: rpiA (FC62_GL001349, A0A0R1GTZ7)
  aldehydo-D-ribose 5-phosphate = D-ribulose 5-phosphate [RHEA:14657]

Sub-pathway: D-ribulose 5-phosphate from D-glucose 6-phosphate (oxidative stage)
Step 1 of 3: glucose-6-phosphate dehydrogenase (NADP(+)) (EC 1.1.1.49); glucose-6-phosphate dehydrogenase [NAD(P)(+)] (EC 1.1.1.363). Genes: zwf (FC62_GL001292, A0A0R1GTC2)
  D-glucose 6-phosphate + NADP(+) = 6-phospho-D-glucono-1,5-lactone + NADPH + H(+) [RHEA:15841]
Step 3 of 3: phosphogluconate dehydrogenase (NADP(+)-dependent, decarboxylating) (EC 1.1.1.44). Genes: FC62_GL001372 (A0A0R1GUE8)
  6-phospho-D-gluconate + NADP(+) = D-ribulose 5-phosphate + CO2 + NADPH [RHEA:10116]
